Threonine biosynthesis in Paraneptunicella aestuarii NBU2194

Genome GCF_019900845.1 (Gammaproteobacteria); 3 of 3 orthologous groups present.

- ThrB, Homoserine kinase (COG0083; EC 2.7.1.39): KIH87_RS05270 (WP_232360493.1, 315 aa)
- SrkA, Homoserine kinase (COG2334; EC 2.7.1.39): KIH87_RS16975 (WP_232359045.1, 329 aa)
- ThrC, Threonine synthase (COG0498; EC 4.2.3.1): KIH87_RS05275 (WP_232360494.1, 428 aa)
